# OGLUM08G25470 targets (part 2 of 7)

Organism: Oryza glumaepatula
Source: PlantRegMap
Method: promoter scan with the factor's binding motif, no further support

Genes with the motif in their promoter, continued:
OGLUM01G06300, OGLUM10G17740, OGLUM08G17290, OGLUM05G06020, OGLUM11G14690, OGLUM03G30730, OGLUM07G25160, OGLUM06G21260, OGLUM03G03190, OGLUM09G20250, OGLUM03G24110, OGLUM12G09970, OGLUM08G15170, OGLUM04G29300, OGLUM11G19290, OGLUM01G28980, OGLUM10G08900, OGLUM04G30660, OGLUM04G30910, OGLUM11G04080, OGLUM03G13760, OGLUM03G22490, OGLUM03G10340, OGLUM11G07030, OGLUM01G04070,
OGLUM03G35570, OGLUM01G37820, OGLUM10G18350, OGLUM08G20950, OGLUM08G16580, OGLUM12G06530, OGLUM12G04120, OGLUM11G12380, OGLUM12G10120, OGLUM03G15810, OGLUM07G15070, OGLUM01G40940, OGLUM06G22900, OGLUM07G10510, OGLUM03G06310, OGLUM11G21070, OGLUM02G01040, OGLUM03G30380, OGLUM02G16600, OGLUM03G06290, OGLUM01G02290, OGLUM07G23540, OGLUM08G00930, OGLUM08G17070, OGLUM06G26820,
OGLUM12G05880, OGLUM09G08470, OGLUM12G18740, OGLUM01G21170, OGLUM10G03560, OGLUM11G06110, OGLUM07G11590, OGLUM08G20260, OGLUM04G25000, OGLUM09G18550, OGLUM12G05400, EPlOGLuG00000000292, OGLUM03G32920, OGLUM07G23630, OGLUM01G28610, OGLUM07G20600, OGLUM08G20370, OGLUM05G05210, OGLUM06G01900, OGLUM06G10990, OGLUM02G35560, OGLUM08G13910, OGLUM03G11400, OGLUM05G03230, OGLUM02G00700,
OGLUM03G06330, OGLUM12G16550, OGLUM01G44530, OGLUM04G13760, OGLUM04G30000, OGLUM07G23590, OGLUM01G18440, OGLUM03G33600, OGLUM08G15580, OGLUM04G13690, OGLUM02G34400, OGLUM03G40790, OGLUM04G30530, OGLUM09G12860, OGLUM04G05960, OGLUM01G07860, OGLUM08G01060, OGLUM10G15790, OGLUM01G16080, OGLUM10G20000, OGLUM08G14710, OGLUM06G16590, OGLUM01G11240, OGLUM12G05150, OGLUM01G25050,
EPlOGLuG00000000994, OGLUM11G01280, OGLUM12G19880, OGLUM01G30900, OGLUM02G30530, OGLUM11G04490, OGLUM01G31660, OGLUM07G04390, OGLUM12G15480, OGLUM07G04620, OGLUM04G00760, OGLUM09G17140, EPlOGLuG00000000481, OGLUM06G17040, OGLUM05G13620, OGLUM06G24300, OGLUM01G06670, OGLUM04G15360, OGLUM08G23510, OGLUM09G12650, OGLUM02G29970, OGLUM02G05250, OGLUM01G11750, OGLUM06G17850, OGLUM05G06230,
OGLUM01G36230, OGLUM03G22430, OGLUM12G02560, OGLUM02G02690, EPlOGLuG00000000601, OGLUM07G09440, OGLUM11G18110, OGLUM06G17810, OGLUM09G13880, OGLUM04G08040, OGLUM08G03670, OGLUM06G03670, OGLUM01G03300, OGLUM01G10230, OGLUM03G05290, OGLUM05G03860, OGLUM08G19110, OGLUM06G00870, OGLUM11G08320, OGLUM05G19190, OGLUM04G15000, OGLUM08G01620, OGLUM03G35310, OGLUM08G09940, OGLUM03G34190,
OGLUM04G21780, OGLUM02G09710, OGLUM09G06010, OGLUM03G41300, OGLUM03G02850, OGLUM09G05250, OGLUM03G07910, OGLUM10G14960, OGLUM01G03920, OGLUM02G25670, OGLUM03G21120, EPlOGLuG00000002984, OGLUM12G04990, OGLUM04G26890, OGLUM03G30760, OGLUM01G35490, OGLUM05G10970, EPlOGLuG00000000911, OGLUM08G01930, OGLUM01G29370, OGLUM03G07420, OGLUM01G44090, OGLUM01G46230, OGLUM06G09180, OGLUM07G21250,
OGLUM08G18660, OGLUM03G11030, OGLUM05G21320, OGLUM03G36720, OGLUM10G05440, OGLUM03G41390, OGLUM06G16250, OGLUM06G02960, OGLUM08G18820, OGLUM02G06910, OGLUM01G46700, OGLUM09G16380, OGLUM01G02570, OGLUM02G20610, OGLUM02G07700, EPlOGLuG00000002370, OGLUM01G28640, OGLUM03G10190, OGLUM08G19760, OGLUM04G00520, OGLUM02G30170, OGLUM09G15930, OGLUM06G05810, OGLUM02G07010, OGLUM06G08520,
OGLUM06G14940, OGLUM04G27850, OGLUM08G22000, OGLUM05G05830, OGLUM08G13460, OGLUM02G35830, OGLUM01G42630, OGLUM01G05060, OGLUM01G26180, OGLUM08G10970, OGLUM04G20810, OGLUM10G09290, OGLUM10G17260, OGLUM12G02200, OGLUM05G29340, OGLUM08G09830, OGLUM07G15950, OGLUM03G05460, OGLUM12G07730, OGLUM06G08230, OGLUM09G10630, OGLUM03G38290, OGLUM06G27120, OGLUM06G12780, OGLUM08G10500,
OGLUM04G12090, OGLUM02G30770, OGLUM01G24680, OGLUM03G38590, OGLUM08G24710, OGLUM08G09380, OGLUM03G13060, OGLUM03G18460, OGLUM07G11580, OGLUM03G36200, OGLUM09G10050, OGLUM09G03730, OGLUM08G05940, OGLUM10G08540, OGLUM12G16800, OGLUM06G09890, OGLUM02G17780, OGLUM03G09350, OGLUM09G12630, OGLUM12G18220, OGLUM02G21320, OGLUM08G04690, OGLUM05G18610, OGLUM01G19720, OGLUM02G16880,
OGLUM07G02530, OGLUM01G46980, OGLUM03G34770, OGLUM03G21390, OGLUM03G11680, OGLUM05G01250, OGLUM09G11630, OGLUM08G02380, OGLUM06G01970, OGLUM02G06240, OGLUM02G12960, OGLUM11G07910, OGLUM06G10140, OGLUM09G02910, OGLUM02G03620, OGLUM05G25600, OGLUM03G21870, OGLUM08G21080, OGLUM09G13730, OGLUM12G15020, OGLUM07G26530, OGLUM02G24650, OGLUM06G10690, OGLUM10G08950, OGLUM01G19760,
OGLUM01G15250, OGLUM10G15800, OGLUM06G18280, OGLUM08G23780, OGLUM02G23570, OGLUM02G35550, OGLUM06G24810, OGLUM04G20140, OGLUM02G18440, OGLUM01G07470, OGLUM02G10850, OGLUM12G00450, OGLUM12G06710, OGLUM02G03920, OGLUM02G02730, OGLUM03G21270, OGLUM06G06530, OGLUM01G11100, OGLUM12G14430, OGLUM01G12790, OGLUM06G26590, OGLUM11G06980, OGLUM03G37390, OGLUM03G28930, OGLUM06G29110,
OGLUM01G03770, OGLUM09G20020, OGLUM07G03170, OGLUM01G07130, OGLUM11G20250, OGLUM07G04870, OGLUM05G12290, OGLUM01G26320, OGLUM01G37650, OGLUM02G36650, OGLUM05G18390, OGLUM03G09230, OGLUM12G10590, OGLUM06G18660, OGLUM03G27840, OGLUM07G02690, OGLUM02G06490, OGLUM03G37430, OGLUM02G16090, OGLUM12G14360, OGLUM02G36040, OGLUM03G36870, OGLUM02G18090, OGLUM05G19980, OGLUM01G41050,
OGLUM07G20730, OGLUM02G08050, OGLUM02G24900, OGLUM08G09600, OGLUM05G04130, OGLUM02G33050, OGLUM09G14480, OGLUM04G08280, OGLUM06G13600, OGLUM05G29670, OGLUM03G36510, OGLUM08G19630, OGLUM02G35750, OGLUM09G18380, OGLUM06G26110, OGLUM10G04980, OGLUM08G10370, OGLUM03G33770, OGLUM09G03870, OGLUM09G03440, OGLUM08G00620, OGLUM09G04100, OGLUM04G09740, OGLUM06G09140, OGLUM06G18550,
OGLUM05G18540, OGLUM01G14970, OGLUM05G16130, OGLUM01G34360, OGLUM08G08800, OGLUM03G40870, OGLUM08G10740, OGLUM02G23400, OGLUM08G25360, OGLUM10G12080, OGLUM11G09020, OGLUM12G15240, OGLUM03G18580, OGLUM01G26400, OGLUM04G04580, OGLUM02G20560, OGLUM01G39300, OGLUM07G01570, OGLUM12G14410, OGLUM04G10260, OGLUM06G01340, OGLUM10G10950, OGLUM07G13050, OGLUM04G20800, OGLUM11G21360,
OGLUM03G08900, OGLUM01G43530, OGLUM08G02340, OGLUM01G00300, OGLUM05G29410, OGLUM09G15910, OGLUM02G31570, OGLUM07G20650, OGLUM06G03230, OGLUM06G11040, OGLUM10G13080, OGLUM07G10180, OGLUM09G20790, OGLUM01G05160, OGLUM03G08260, OGLUM04G08530, OGLUM02G39520, OGLUM10G09680, OGLUM01G46760, OGLUM02G22160, OGLUM10G00820, OGLUM04G02090, OGLUM09G10960, OGLUM07G19990, OGLUM12G21160,
OGLUM10G15780, OGLUM04G28560, OGLUM11G10740, OGLUM09G16250, OGLUM11G11030, OGLUM06G04800, OGLUM07G18390, OGLUM12G04970, OGLUM08G15790, OGLUM01G39120, OGLUM02G35190, OGLUM11G00790, OGLUM12G09370, OGLUM11G19900, OGLUM03G28210, OGLUM03G02770, OGLUM10G08940, OGLUM05G25560, OGLUM01G49200, OGLUM02G31110, OGLUM10G18850, OGLUM03G22910, OGLUM02G36330, OGLUM08G10040, OGLUM03G00780,
OGLUM08G01680, OGLUM07G08470, OGLUM09G09190, OGLUM02G26080, OGLUM11G18030, OGLUM09G10920, OGLUM09G06880, OGLUM05G20310, OGLUM07G27220, OGLUM02G15880, OGLUM04G16810, OGLUM01G23390, OGLUM03G28380, OGLUM08G24200, OGLUM05G27990, OGLUM07G23800, OGLUM11G10660, OGLUM02G10430, OGLUM09G00040, OGLUM02G12970, OGLUM02G34120, OGLUM08G02670, OGLUM06G04560, OGLUM11G19570, OGLUM01G25200,
OGLUM12G01490, OGLUM11G02080, OGLUM02G17230, OGLUM09G15420, OGLUM01G00220, OGLUM03G29970, OGLUM07G04200, OGLUM03G00870, OGLUM10G02090, OGLUM11G08310, OGLUM05G25250, OGLUM09G08970, OGLUM04G18320, OGLUM12G19750, OGLUM11G02840, OGLUM07G18840, OGLUM03G29440, OGLUM04G10150, OGLUM11G14800, OGLUM02G07000, EPlOGLuG00000000528, OGLUM05G20680, EPlOGLuG00000000240, OGLUM08G24610, OGLUM02G06250,
OGLUM11G03570, OGLUM11G19070, OGLUM01G36890, OGLUM11G00320, OGLUM12G11560, OGLUM07G25080, OGLUM02G29490, OGLUM03G14340, OGLUM12G18580, OGLUM04G27040, OGLUM12G17940, OGLUM06G16300, OGLUM02G31840, OGLUM11G15060, OGLUM08G06970, OGLUM09G13610, OGLUM07G19260, OGLUM06G05860, OGLUM01G02770, OGLUM05G23180, OGLUM10G10200, OGLUM04G04270, OGLUM08G01530, OGLUM01G13970, OGLUM02G04500,
OGLUM03G29080, EPlOGLuG00000002781, OGLUM11G22190, OGLUM04G28970, OGLUM08G22280, OGLUM08G24860, OGLUM02G28750, OGLUM05G24560, OGLUM08G01010, OGLUM10G17840, OGLUM05G10950, EPlOGLuG00000003428, OGLUM05G13470, OGLUM11G22830, OGLUM01G37050, OGLUM02G08360, OGLUM12G05900, OGLUM04G27440, OGLUM04G23380, OGLUM12G02660, OGLUM02G38390, OGLUM01G42290, OGLUM01G10510, OGLUM02G04110, OGLUM07G18820,
OGLUM05G01750, OGLUM10G15890, OGLUM06G22120, OGLUM12G12500, OGLUM04G17230, OGLUM07G04360, OGLUM08G03800, OGLUM07G21400, OGLUM07G07120, OGLUM11G17740, OGLUM06G24060, OGLUM05G13930, OGLUM06G08930, OGLUM04G26610, OGLUM03G36400, OGLUM10G10040, OGLUM10G02140, OGLUM10G12440, OGLUM01G37040, OGLUM03G36630, OGLUM12G20880, OGLUM08G02420, OGLUM08G18540, OGLUM11G02920, OGLUM11G20070,
OGLUM02G06730, EPlOGLuG00000000713, OGLUM12G13570, OGLUM05G18600, OGLUM04G00090, OGLUM11G18690, OGLUM04G17650, OGLUM06G01360, OGLUM04G11240, OGLUM05G04320, OGLUM01G33750, OGLUM06G02330, OGLUM05G01210, OGLUM06G22190, OGLUM01G43120, OGLUM01G06740, OGLUM02G02460, OGLUM07G01190, OGLUM02G22480, OGLUM09G02780, OGLUM07G23000, OGLUM01G42700, OGLUM08G23410, OGLUM04G13100, OGLUM04G00930,
OGLUM01G39840, OGLUM09G13650, OGLUM05G00170, OGLUM01G49670, OGLUM04G22120, OGLUM10G14750, OGLUM12G14770, OGLUM11G07600, OGLUM12G00500, OGLUM03G08080, OGLUM09G06290, OGLUM07G04100, OGLUM09G12340, OGLUM12G00850, OGLUM05G23610, OGLUM06G15350, OGLUM03G37660, OGLUM12G14760, OGLUM09G04540, OGLUM12G20080, EPlOGLuG00000001572, OGLUM12G13940, OGLUM06G19920, OGLUM02G08930, OGLUM01G29210,
OGLUM04G06170, OGLUM02G01350, OGLUM09G01670, OGLUM06G09320, OGLUM06G10580, OGLUM11G10250, OGLUM01G10530, OGLUM07G17380, OGLUM12G12420, OGLUM02G13860, OGLUM03G29540, OGLUM11G01840, OGLUM02G06070, OGLUM08G05260, OGLUM05G18630, OGLUM07G12290, OGLUM07G18990, OGLUM06G12050, OGLUM01G06690, OGLUM03G12030, OGLUM01G11230, OGLUM01G29860, OGLUM05G24270, OGLUM11G12740, OGLUM02G38300,
OGLUM05G27140, OGLUM12G15910, OGLUM06G15770, OGLUM07G20560, OGLUM01G35620, OGLUM04G28290, OGLUM06G22790, OGLUM07G02750, OGLUM11G01030, OGLUM08G04840, OGLUM01G29730, OGLUM10G12910, OGLUM03G12010, OGLUM01G19210, OGLUM02G20480, OGLUM11G11330, OGLUM01G48430, OGLUM12G14370, OGLUM03G01240, OGLUM05G05870, OGLUM02G02940, OGLUM04G26240, OGLUM01G22050, OGLUM05G16770, OGLUM05G03160,
OGLUM01G34990, OGLUM03G08550, OGLUM04G29440, OGLUM05G28770, OGLUM06G27420, OGLUM09G09400, OGLUM01G39760, OGLUM12G17810, OGLUM12G12990, OGLUM03G14870, OGLUM02G33800, OGLUM03G40770, OGLUM09G03850, OGLUM03G12350, OGLUM08G14000, OGLUM07G09380, OGLUM11G11100, OGLUM06G26830, OGLUM02G35680, OGLUM01G36590, OGLUM06G26960, OGLUM07G12480, OGLUM08G08410, OGLUM01G24850, OGLUM09G18400,
OGLUM03G17420, OGLUM02G33610, OGLUM08G24220, OGLUM11G04480, OGLUM04G28410, OGLUM02G12710, OGLUM05G03140, OGLUM10G12510, OGLUM01G29020, OGLUM08G22860, OGLUM08G11950, OGLUM05G03070, OGLUM08G22690, OGLUM01G23860, OGLUM04G05440, OGLUM03G00620, OGLUM02G25900, OGLUM04G05240, OGLUM03G13180, OGLUM08G00810, OGLUM02G16750, OGLUM07G18920, OGLUM11G20230, OGLUM06G02440, OGLUM10G08430,
OGLUM06G07410, OGLUM02G20140, OGLUM08G23070, OGLUM06G26880, OGLUM11G09180, OGLUM10G08720, OGLUM11G02910, OGLUM01G46500, OGLUM03G03270, OGLUM02G38870, OGLUM06G08300, OGLUM05G22760, OGLUM02G17630, OGLUM12G00350, OGLUM04G16400, OGLUM02G12130, OGLUM06G28730, OGLUM06G25620, OGLUM03G18910, OGLUM11G04820, OGLUM02G14500, OGLUM06G28740, OGLUM08G06330, OGLUM06G22390, OGLUM06G13720,
OGLUM04G24760, OGLUM05G17380, OGLUM06G21250, OGLUM02G17800, OGLUM05G06890, OGLUM04G01180, OGLUM09G09040, OGLUM03G24290, OGLUM04G26190, OGLUM10G01140, OGLUM09G09270, OGLUM02G03420, OGLUM07G02030, OGLUM06G08480, OGLUM08G04120, OGLUM01G11270, OGLUM07G27160, OGLUM02G04280, OGLUM12G19440, OGLUM08G15480, EPlOGLuG00000003361, OGLUM05G26240, OGLUM03G23720, OGLUM12G06110, OGLUM04G22970,
OGLUM03G18320, OGLUM05G06040, OGLUM02G22470, OGLUM01G03940, OGLUM05G20470, OGLUM06G20010, OGLUM02G15890, OGLUM05G06680, OGLUM01G08750, OGLUM12G07330, OGLUM01G46830, OGLUM01G06610, OGLUM05G10930, OGLUM07G23300, OGLUM02G00910, OGLUM09G08870, OGLUM09G13720, OGLUM06G07540, OGLUM01G27510, OGLUM11G13310, OGLUM10G17230, OGLUM02G17890, OGLUM05G17220, OGLUM02G33260, OGLUM04G23240,
OGLUM06G23440, OGLUM02G16360, OGLUM07G20770, OGLUM03G02120, OGLUM03G28600, OGLUM04G04230, OGLUM08G20510, OGLUM04G15530, OGLUM07G27020, OGLUM09G02940, OGLUM04G08810, OGLUM01G00390, OGLUM06G26630, OGLUM05G27460, OGLUM10G17220, OGLUM10G19490, OGLUM09G18760, OGLUM12G14740, OGLUM02G25990, OGLUM12G14640, OGLUM08G08560, OGLUM02G05190, OGLUM04G12540, OGLUM02G38750, OGLUM08G07130,
OGLUM02G32990, OGLUM01G19110, OGLUM05G13590, OGLUM04G28650, OGLUM02G03930, OGLUM11G11480, OGLUM08G20990, OGLUM03G28300, OGLUM08G03930, OGLUM03G12730, OGLUM12G15000, OGLUM04G17420, OGLUM02G16270, OGLUM02G10230, OGLUM10G19980, EPlOGLuG00000000090, OGLUM07G02370, OGLUM03G38300, OGLUM05G04450, OGLUM09G03640, OGLUM04G06380, OGLUM04G21530, EPlOGLuG00000000235, OGLUM06G20830, OGLUM01G00880,
OGLUM03G36670, OGLUM02G31610, OGLUM11G14830, OGLUM03G00890, OGLUM11G15000, OGLUM04G11690, OGLUM01G36170, EPlOGLuG00000000066, OGLUM02G19970, OGLUM06G03370, OGLUM01G14200, OGLUM10G11860, OGLUM12G18780, OGLUM10G08520, OGLUM03G15610, OGLUM09G03310, OGLUM07G08300, OGLUM07G19580, OGLUM06G08460, OGLUM07G05060, OGLUM01G37430, OGLUM07G16130, OGLUM04G23070, OGLUM10G03540, OGLUM10G14550,
OGLUM04G09390, OGLUM11G07750, OGLUM09G11490, OGLUM05G03970, OGLUM12G19790, OGLUM10G01970, OGLUM08G13870, OGLUM06G07160, OGLUM01G43200, OGLUM01G00650, OGLUM07G19090, OGLUM02G21050, OGLUM02G02040, EPlOGLuG00000001194, OGLUM06G21790, OGLUM04G09950, OGLUM03G34840, OGLUM09G14220, OGLUM01G29610, OGLUM10G17670, OGLUM01G15560, OGLUM02G39360, OGLUM05G21810, OGLUM06G29160, OGLUM07G04750,
OGLUM07G15830, OGLUM08G11910, OGLUM08G03050, OGLUM02G20100, OGLUM03G26570, OGLUM09G08780, OGLUM06G22800, OGLUM01G38800, OGLUM05G13840, OGLUM01G46870, OGLUM06G01560, OGLUM11G04470, OGLUM11G15110, OGLUM05G03760, OGLUM05G20970, OGLUM03G19850, OGLUM04G16740, OGLUM01G29890, OGLUM09G14960, OGLUM05G22680, OGLUM10G00620, OGLUM04G25380, OGLUM06G09040, OGLUM12G01860, OGLUM01G15040,
OGLUM01G29390, OGLUM09G18480, OGLUM04G10900, OGLUM09G01350, OGLUM04G20870, OGLUM10G15060, OGLUM09G10620, OGLUM08G10760, OGLUM01G07610, OGLUM10G11070, OGLUM04G14120, OGLUM05G28310, OGLUM07G18220, OGLUM03G14840, OGLUM11G18150, OGLUM07G24950, OGLUM05G25290, OGLUM11G02260, OGLUM03G18480, OGLUM01G08950, OGLUM08G16820, OGLUM01G33330, OGLUM02G33080, OGLUM06G22360, OGLUM05G01080,
OGLUM06G11910, OGLUM04G15510, OGLUM07G02650, OGLUM09G10270, OGLUM11G16610, OGLUM03G16530, OGLUM10G18100, OGLUM09G15530, OGLUM03G33370, OGLUM11G11050, OGLUM03G09210, OGLUM02G17690, OGLUM01G39900, OGLUM03G15270, OGLUM10G15300, OGLUM07G17260, OGLUM11G05600, OGLUM02G13780, OGLUM01G29990, OGLUM05G10280, OGLUM04G03830, OGLUM01G09050, OGLUM02G05400, OGLUM10G04150, OGLUM03G01580,
OGLUM09G00500, OGLUM03G28550, OGLUM07G13040, OGLUM05G06770, OGLUM03G20620, OGLUM01G17410, OGLUM06G17180, OGLUM05G00140, OGLUM07G09870, OGLUM01G24740, OGLUM01G39910, OGLUM10G10780, OGLUM09G20630, OGLUM06G23630, OGLUM03G33450, OGLUM03G22120, OGLUM04G25920, OGLUM03G09250, OGLUM01G17530, OGLUM04G23970, OGLUM03G15150, OGLUM08G18730, OGLUM10G06530, OGLUM04G07470, OGLUM06G03840,
OGLUM07G21850, OGLUM03G29820, OGLUM04G15010, OGLUM09G17450, OGLUM01G38150, OGLUM03G25620, OGLUM09G17650, OGLUM12G20280, OGLUM04G19610, OGLUM10G06880, OGLUM03G23400, OGLUM01G00440, OGLUM05G04950, OGLUM05G05970, OGLUM05G22770, OGLUM10G05060, OGLUM08G19290, OGLUM11G17190, OGLUM08G16880, OGLUM01G29320, OGLUM02G14410, OGLUM02G19150, OGLUM03G28330, OGLUM12G22090, OGLUM03G30310,
OGLUM09G16950, OGLUM01G38200, OGLUM01G21160, OGLUM01G04680, OGLUM05G16140, OGLUM07G16580, OGLUM04G22140, OGLUM10G19810, OGLUM11G19650, OGLUM07G03760, OGLUM06G11460, OGLUM04G23520, OGLUM10G18970, EPlOGLuG00000000633, OGLUM04G16870, OGLUM02G01980, OGLUM06G15250, OGLUM03G22360, OGLUM01G45700, OGLUM01G01760, EPlOGLuG00000002805, OGLUM02G21730, OGLUM02G16720, OGLUM03G10330, OGLUM10G04560,
OGLUM02G35400, OGLUM04G07360, OGLUM12G21440, OGLUM05G08420, OGLUM07G05620, OGLUM08G08250, OGLUM04G28890, OGLUM03G00880, OGLUM02G38460, OGLUM04G05020, OGLUM05G03260, OGLUM06G07690, OGLUM10G09760, OGLUM03G32980, OGLUM02G21950, OGLUM03G27520, OGLUM10G16900, OGLUM03G29340, OGLUM02G15700, OGLUM01G41400, OGLUM01G49260, OGLUM12G19480, OGLUM01G05110, OGLUM08G08480, OGLUM07G04650,
OGLUM05G01350, OGLUM07G18280, OGLUM02G27390, OGLUM03G06730, OGLUM04G12260, OGLUM03G24410, OGLUM10G16610, OGLUM03G16640, OGLUM01G26450, OGLUM02G04870, OGLUM08G20220, OGLUM01G19290, OGLUM05G19590, OGLUM03G37250, OGLUM04G08500, OGLUM01G22370, OGLUM04G16710, OGLUM05G02250, OGLUM12G01980, EPlOGLuG00000000940, OGLUM01G24300, OGLUM07G06860, OGLUM07G24600, OGLUM04G07530, OGLUM10G14520,
OGLUM03G20750, OGLUM01G06020, OGLUM01G03180, OGLUM01G40620, OGLUM04G02000, OGLUM11G05490, EPlOGLuG00000002246, OGLUM07G07920, OGLUM03G25530, OGLUM11G16030, OGLUM12G08220, OGLUM01G01610, OGLUM03G08130, OGLUM08G07660, OGLUM02G23120, OGLUM01G11720, OGLUM06G25200, EPlOGLuG00000000264, OGLUM01G31020, OGLUM03G12610, OGLUM01G50050, OGLUM08G03540, EPlOGLuG00000001763, OGLUM01G44060, OGLUM07G05660,
OGLUM09G14520, OGLUM03G40000, OGLUM07G11640, OGLUM02G13280, OGLUM07G09090, OGLUM05G28270, OGLUM11G08200, OGLUM11G08440, OGLUM08G13440, OGLUM05G13950, OGLUM02G04480, OGLUM03G41380, OGLUM08G16600, OGLUM01G46720, OGLUM02G00230, OGLUM11G20560, OGLUM06G23400, OGLUM03G11020, OGLUM08G09490, OGLUM09G18030, OGLUM06G27130, OGLUM01G30390, OGLUM07G13420, OGLUM10G19860, OGLUM01G10730,
OGLUM12G19560, OGLUM01G28510, OGLUM02G23340, OGLUM09G10120, OGLUM01G14990, OGLUM06G09240, OGLUM11G11500, OGLUM03G04710, OGLUM06G07800, OGLUM04G09760, OGLUM12G04790, OGLUM05G21390, OGLUM01G15720, OGLUM01G16900, OGLUM04G16120, OGLUM10G01080, OGLUM04G02330, OGLUM08G17360, OGLUM10G00610, OGLUM01G45470, OGLUM04G13020, OGLUM12G13780, OGLUM01G15530, OGLUM09G01880, OGLUM10G08340,
OGLUM05G06300, OGLUM05G27490, OGLUM04G19320, OGLUM12G06100, OGLUM01G16000, OGLUM03G11000, OGLUM05G21500, OGLUM01G24230, OGLUM01G43090, OGLUM07G03000, OGLUM07G13620, OGLUM10G09570, OGLUM01G43400, OGLUM02G10560, OGLUM06G05690, OGLUM08G06730, OGLUM06G15470, OGLUM03G28780, OGLUM07G10830, EPlOGLuG00000001283, OGLUM02G12000, OGLUM08G02350, OGLUM08G14880, OGLUM10G09790, OGLUM09G18540,
OGLUM06G10280, OGLUM06G16820, OGLUM12G17800, OGLUM09G18290, OGLUM05G19130, OGLUM02G15370, OGLUM02G22090, OGLUM03G36830, OGLUM04G09520, EPlOGLuG00000003323, OGLUM09G03960, OGLUM03G25310, OGLUM11G00620, OGLUM03G31620, OGLUM02G33750, OGLUM06G03690, OGLUM08G03220, OGLUM08G10880, OGLUM05G02040, OGLUM02G07720, OGLUM02G04460, OGLUM10G13440, OGLUM04G08210, OGLUM06G14570, OGLUM03G26000,
OGLUM10G13520, OGLUM09G06370, OGLUM07G10350, OGLUM10G02290, OGLUM02G14340, OGLUM07G26430, OGLUM03G22170, OGLUM07G22480, OGLUM01G23920, OGLUM10G18210, OGLUM09G05150, OGLUM04G16500, OGLUM02G04690, OGLUM02G38220, OGLUM08G20330, OGLUM10G12120, OGLUM05G29270, OGLUM11G14980, OGLUM07G17680, OGLUM01G41580, OGLUM01G11460, OGLUM03G21280, OGLUM03G05750, OGLUM08G02500, OGLUM11G06050,
EPlOGLuG00000002899, OGLUM04G04400, OGLUM06G28790, OGLUM06G07320, OGLUM02G36960, OGLUM08G21590, OGLUM05G21760, OGLUM05G10640, OGLUM03G28630, OGLUM12G09520, OGLUM02G11210, OGLUM03G13590, OGLUM11G07280, OGLUM09G11680, OGLUM04G30290, OGLUM06G22110, OGLUM11G05850, OGLUM09G06720, OGLUM09G14600, OGLUM11G12000, OGLUM07G17540, OGLUM04G16830, OGLUM02G33760, OGLUM04G07770, OGLUM04G11480,
OGLUM05G05090, OGLUM12G01430, OGLUM02G06310, OGLUM12G15310, OGLUM06G15680, OGLUM04G09690, OGLUM06G19010, OGLUM04G20020, OGLUM03G31820, OGLUM05G10670, OGLUM08G19310, OGLUM02G18770, OGLUM06G22510, OGLUM12G01640, OGLUM01G04860, OGLUM10G18510, OGLUM05G29080, OGLUM05G27110, OGLUM03G21100, OGLUM05G13880, OGLUM02G31410, OGLUM08G25410, OGLUM07G04590, OGLUM03G12660, OGLUM02G32390,
OGLUM04G06900, OGLUM12G20620, OGLUM02G07390, OGLUM12G07030, OGLUM11G06480, OGLUM01G04020, OGLUM01G02890, OGLUM01G36100, OGLUM11G12470, OGLUM07G21900, EPlOGLuG00000001000, OGLUM07G24850, OGLUM10G15160, OGLUM06G05240, OGLUM06G06570, OGLUM07G26820, OGLUM09G17320, OGLUM05G26610, OGLUM11G14970, OGLUM06G29780, OGLUM01G44790, OGLUM01G46040, OGLUM03G28960, OGLUM05G27820, OGLUM01G07830,
OGLUM04G20750, OGLUM04G15730, OGLUM10G14400, OGLUM07G03400, OGLUM05G13870, OGLUM09G03680, OGLUM03G13630, OGLUM09G18680, OGLUM09G17560, OGLUM02G24390, OGLUM06G28670, OGLUM08G20100, OGLUM06G26510, OGLUM03G41200, OGLUM07G25280, OGLUM02G15590, OGLUM03G09880, OGLUM06G19530, OGLUM03G23330, OGLUM11G02570, OGLUM06G14180, OGLUM04G23960, OGLUM02G04910, OGLUM01G42870, OGLUM05G14140,
OGLUM02G36640, OGLUM04G17130, OGLUM08G08030, OGLUM11G20280, OGLUM07G18230, OGLUM01G24200, OGLUM06G08050, OGLUM01G17780, OGLUM08G17910, OGLUM12G03740, OGLUM04G13410, OGLUM09G03230, OGLUM06G25220, OGLUM05G03410, OGLUM07G11440, OGLUM04G06680, OGLUM09G11840, OGLUM07G26080, OGLUM11G01900, OGLUM05G28620, OGLUM04G30570, OGLUM12G05280, OGLUM01G11730, OGLUM02G26530, OGLUM02G20220,
OGLUM09G02100, OGLUM05G05370, OGLUM02G15340, OGLUM05G26090, OGLUM01G42710, OGLUM01G10100, OGLUM09G16240, OGLUM03G13780, OGLUM07G10280, OGLUM09G04460, OGLUM06G24560, OGLUM01G26340, OGLUM12G03530, OGLUM08G17730, OGLUM03G37150, OGLUM06G27540, OGLUM01G42490, OGLUM08G01960, OGLUM05G11130, OGLUM08G16620, OGLUM03G05540, OGLUM06G00400, OGLUM09G14970, OGLUM08G13220, OGLUM06G05320,
OGLUM05G05010, OGLUM04G17860, OGLUM01G04180, OGLUM07G21160, OGLUM03G25280, OGLUM02G09980, OGLUM08G22310, OGLUM02G17920, EPlOGLuG00000003405, OGLUM02G23430, OGLUM09G09090, OGLUM07G16020, OGLUM05G02990, OGLUM04G11710, OGLUM12G08100, OGLUM12G14560, OGLUM03G24810, OGLUM11G06750, OGLUM09G02360, OGLUM10G10120, OGLUM06G18540, OGLUM03G20030, OGLUM03G07520, OGLUM09G16000, OGLUM06G14780,
OGLUM03G11520, OGLUM06G09510, OGLUM12G21570, OGLUM01G05560, OGLUM01G37060, OGLUM09G11160, OGLUM07G20780, OGLUM01G35410, OGLUM01G22040, OGLUM02G06410, OGLUM01G40430, OGLUM09G05260, OGLUM05G06610, OGLUM03G03080, OGLUM10G07550, OGLUM07G10460, OGLUM05G23870, OGLUM10G01480, OGLUM12G01940, OGLUM05G13600, OGLUM02G01100, OGLUM05G24160, OGLUM09G13250, OGLUM04G08510, OGLUM03G38660,
OGLUM12G10890, OGLUM03G05390, OGLUM10G14530, OGLUM05G01880, OGLUM09G13230, OGLUM06G29770, OGLUM04G24210, OGLUM03G13550, OGLUM07G25850, EPlOGLuG00000000268, OGLUM01G43710, OGLUM09G17120, OGLUM11G15630, OGLUM01G16540, OGLUM09G20580, OGLUM12G12300, OGLUM12G14600, OGLUM12G06630, OGLUM06G03510, OGLUM03G08040, OGLUM01G36010, OGLUM03G23070, OGLUM01G20340, EPlOGLuG00000003320, OGLUM08G23050,
OGLUM06G20300, OGLUM07G15690, OGLUM12G05520, OGLUM04G23150, OGLUM08G25520, OGLUM10G18280, OGLUM10G13760, OGLUM09G00860, OGLUM01G15170, OGLUM01G40650, OGLUM01G28940, OGLUM03G18620, OGLUM09G07950, OGLUM02G30150, OGLUM05G15440, OGLUM01G13220, OGLUM01G12700, OGLUM04G11080, OGLUM06G22070, OGLUM04G01930, OGLUM03G21160, OGLUM02G35920, OGLUM07G19560, OGLUM02G09510, OGLUM04G06880,
OGLUM10G04270, OGLUM12G04710, OGLUM01G25370, OGLUM05G03630, OGLUM06G03830, OGLUM03G01870, OGLUM04G30900, EPlOGLuG00000003356, OGLUM01G01020, OGLUM06G23990, OGLUM12G01250, EPlOGLuG00000003205, OGLUM03G07920, OGLUM10G05020, OGLUM06G05000, OGLUM04G21190, OGLUM07G19110, OGLUM01G27990, OGLUM07G24310, OGLUM05G14100, OGLUM08G02240, OGLUM02G35070, OGLUM05G04860, OGLUM01G40110, OGLUM07G10620,
OGLUM02G13660, OGLUM01G20390, OGLUM12G18620, OGLUM08G16470, OGLUM01G11330, OGLUM05G05660, OGLUM03G39680, OGLUM12G19210, OGLUM08G03380, OGLUM01G39810, OGLUM02G20080, OGLUM03G17820, OGLUM01G34700, OGLUM05G16560, OGLUM01G32360, OGLUM03G34560, OGLUM08G05740, OGLUM02G38030, OGLUM08G21960, OGLUM05G22610, OGLUM06G07750, OGLUM11G19610, OGLUM03G12790, OGLUM09G14280, OGLUM01G19980,
OGLUM07G24490, OGLUM03G20660, OGLUM01G22600, OGLUM07G22800, OGLUM05G01220, OGLUM01G38030, OGLUM04G24270, OGLUM05G08530, OGLUM11G14400, OGLUM06G23780, OGLUM03G28480, OGLUM09G07570, OGLUM01G48630, OGLUM01G02970, OGLUM03G33090, OGLUM03G22680, OGLUM04G08840, OGLUM05G11460, EPlOGLuG00000000255, OGLUM03G29160, OGLUM05G26640, OGLUM09G07590, OGLUM10G03240, OGLUM08G16440, OGLUM02G08330,
OGLUM11G12640, OGLUM03G12130, OGLUM03G41600, OGLUM01G20020, OGLUM09G02810, OGLUM01G30880, OGLUM11G03220, OGLUM03G18100, OGLUM02G00740, OGLUM01G18380, OGLUM01G03800, OGLUM05G01020, OGLUM10G14870, OGLUM04G03990, OGLUM01G12030, OGLUM01G03650, OGLUM11G18270, OGLUM12G17380, OGLUM02G14330, OGLUM08G05190, OGLUM04G11910, OGLUM11G11610, OGLUM05G17850, OGLUM02G31950, OGLUM02G33780,
OGLUM01G38670, OGLUM05G12750, OGLUM07G25400, OGLUM05G01950, OGLUM06G09450, OGLUM04G12500, OGLUM04G10230, OGLUM06G03870, OGLUM03G35020, OGLUM03G03230, OGLUM03G04730, OGLUM06G00760, OGLUM03G07400, OGLUM06G20700, OGLUM01G18580, OGLUM04G16440, OGLUM03G05440, OGLUM03G30300, OGLUM05G14580, OGLUM01G32220, OGLUM01G35440, OGLUM04G03760, OGLUM08G01100, OGLUM02G11200, OGLUM08G16910,
OGLUM07G00210, OGLUM01G48820, OGLUM03G41350, OGLUM11G15330, OGLUM03G32060, OGLUM06G06710, OGLUM02G05090, OGLUM11G07880, OGLUM05G27120, OGLUM05G15120, OGLUM07G20180, OGLUM11G09250, OGLUM03G18300, OGLUM02G15390, OGLUM04G30740, EPlOGLuG00000003448, OGLUM05G00240, OGLUM09G11970, OGLUM10G10100, OGLUM03G08410, OGLUM02G19120, OGLUM03G22350, OGLUM04G03630, OGLUM06G23510, OGLUM06G26610,
OGLUM02G19500, OGLUM01G03430, OGLUM01G11420, OGLUM12G00810, EPlOGLuG00000003548, OGLUM08G21260, OGLUM05G27710, OGLUM02G07560, OGLUM09G12950, OGLUM03G04780, OGLUM05G17320, OGLUM01G12340, OGLUM02G18780, OGLUM08G21020, OGLUM02G11420, OGLUM10G05870, OGLUM12G11990, OGLUM07G18980, OGLUM05G14490, OGLUM11G04450, OGLUM04G06210, EPlOGLuG00000002313, OGLUM07G05800, OGLUM04G16320, OGLUM08G03570,
OGLUM08G22790, OGLUM05G10620, OGLUM08G07260, OGLUM01G49380, OGLUM02G37670, OGLUM03G05670, OGLUM06G02430, OGLUM09G13090, OGLUM11G12420, OGLUM11G21270, OGLUM01G22930, OGLUM05G17730, OGLUM09G01000, OGLUM01G46390, OGLUM03G37590, OGLUM04G12950, OGLUM09G15900, OGLUM07G26470, OGLUM07G01050, OGLUM02G25090, OGLUM07G14710, OGLUM03G02060, OGLUM06G21610, OGLUM02G09060, OGLUM09G19540,
OGLUM02G30290, OGLUM12G01160, OGLUM06G22520, OGLUM04G07390, OGLUM01G44590, EPlOGLuG00000002336, OGLUM05G05880, OGLUM10G02260, OGLUM03G31670, OGLUM05G12770, OGLUM01G29050, OGLUM01G28390, OGLUM08G06130, OGLUM01G13240, OGLUM06G02510, OGLUM04G02050, OGLUM08G24270, OGLUM04G06300, OGLUM06G04970, OGLUM10G17960, OGLUM09G19590, OGLUM01G13360, OGLUM05G27840, OGLUM01G06860, OGLUM10G07900,
OGLUM02G05560, OGLUM04G10440, OGLUM08G17350, OGLUM02G36670, OGLUM04G04370, OGLUM12G11580, OGLUM05G24100, OGLUM07G22510, OGLUM07G27190, OGLUM09G15650, OGLUM01G01600, OGLUM04G29160, OGLUM04G10050, OGLUM06G27600, OGLUM09G12890, OGLUM05G13700, OGLUM10G15810, OGLUM09G09160, OGLUM03G28640, OGLUM09G02030, OGLUM01G05990, OGLUM02G37460, OGLUM02G25850, OGLUM04G22460, EPlOGLuG00000002970,
OGLUM07G10730, OGLUM04G17020, OGLUM03G14260, OGLUM04G05890, OGLUM04G20090, OGLUM01G44850, OGLUM12G15590, OGLUM07G20040, OGLUM09G09910, OGLUM02G06990, OGLUM05G03110, OGLUM08G13730, OGLUM04G06730, OGLUM06G02580, OGLUM10G13930, OGLUM07G21660, OGLUM12G20500, OGLUM07G21360, OGLUM01G49590, OGLUM12G15880, OGLUM06G13170, OGLUM08G25000, EPlOGLuG00000000318, OGLUM04G15170, OGLUM12G15350,
OGLUM05G24880, OGLUM01G13020, OGLUM06G02830, OGLUM04G27370, OGLUM05G10850, OGLUM07G26410, OGLUM04G05710, OGLUM01G30560, OGLUM06G09860, OGLUM03G21020, OGLUM05G07390, OGLUM02G17450, OGLUM06G28370, OGLUM01G22880, OGLUM03G34010, OGLUM06G19610, OGLUM02G36320, OGLUM08G05520, OGLUM08G22550, OGLUM05G24920, OGLUM02G22800, OGLUM06G24320, OGLUM04G12610, OGLUM06G03390, OGLUM12G16210,
OGLUM02G09020, OGLUM01G22720, OGLUM02G39340, OGLUM09G03160, OGLUM10G05080, OGLUM05G15950, OGLUM03G31320, OGLUM05G15670, OGLUM09G16010, OGLUM05G26760, OGLUM09G14240, OGLUM03G19040, OGLUM02G02070, OGLUM09G12330, OGLUM06G28890, OGLUM01G07360, OGLUM08G08000, OGLUM05G22830, OGLUM06G09270, OGLUM02G19080, OGLUM11G08100, OGLUM07G03830, OGLUM12G15870, OGLUM04G30190, OGLUM09G20920,
OGLUM05G29290, OGLUM05G09500, OGLUM06G12810, OGLUM02G04030, OGLUM07G26440, OGLUM06G06390, OGLUM04G23500, OGLUM01G00360, OGLUM04G16780, OGLUM11G17330, OGLUM05G24460, OGLUM03G29140, OGLUM12G13110, OGLUM06G14300, OGLUM02G09770, OGLUM12G00590, OGLUM05G00220, OGLUM06G02890, OGLUM10G01580, OGLUM02G39400, OGLUM08G10470, OGLUM12G05670, OGLUM03G32670, OGLUM01G00290, OGLUM03G34410
